Organism: Arabidopsis thaliana
Source: MapMan bin assignment (Mercator4 X4, Ensembl Plants 39)

M3 protease (4):
AT1G67690, AT5G51540, AT5G10540, AT5G65620

Leishmanolysin-type protease (1):
- AT5G42620 (metalloendopeptidase / zinc ion binding protein)

Matrixin-type metalloprotease (5):
AT1G24140, AT1G59970, AT2G45040, AT4G16640, MMP

M16 (2):
- AT3G57460 (catalytic/ metal ion binding / metalloendopeptidase/ zinc ion binding protein)
- AT3G57470 (Insulinase (Peptidase family M16) family protein)

M48 (3):
AT5G51740, ATSTE24, AT3G27110

Aminopeptidase (15):
- ILL1 (IAA-leucine resistant (ILR)-like 1)
- ILL2 (IAA-leucine resistant (ILR)-like 2)
- AT5G04710 (Zn-dependent exopeptidases superfamily protein)
- AT4G30910 (Cytosol aminopeptidase family protein)
- AT1G63770 (Peptidase M1 family protein)
- ILL3 (IAA-leucine-resistant (ILR1)-like 3)
- ILL6 (IAA-amino acid hydrolase ILR1-like 6)
- LAP1 (Cytosol aminopeptidase family protein)
- MAP2B (methionine aminopeptidase 2B)
- MAP1A (methionine aminopeptidase 1A)
- ILR1 (Peptidase M20/M25/M40 family protein)
- MAP1B (methionine aminopeptidase 1C)
- MAP2A (methionine aminopeptidase 2A)
- MAP1C (methionine aminopeptidase 1B)
- ILL5 (IAA-amino acid hydrolase ILR1-like 5)

Carboxypeptidase (7):
- AMP1 (Peptidase M28 family protein)
- AT1G67420 (Zn-dependent exopeptidases superfamily protein)
- AT4G07670 (protease-associated (PA) domain-containing protein)
- AT5G19740 (Peptidase M28 family protein)
- AT5G20660 (Zn-dependent exopeptidases superfamily protein)
- AT5G42320 (Zn-dependent exopeptidases superfamily protein)
- SOL1

FtsH endopeptidase (6):
- FTSH12 (FTSH protease 12)
- VAR2 (FtsH extracellular protease family)
- PHB4 (prohibitin 4)
- ftsh7 (FTSH protease 7)
- ftsh3 (FTSH protease 3)
- FTSH8 (FTSH protease 8)

MapMan bin: Protein degradation > peptidase families > metallopeptidase activities
Identifier: 19.5.5
Parent bin: Protein degradation > peptidase families
Child terms with annotated genes: Protein degradation > peptidase families > metallopeptidase activities > M3 protease (4); Protein degradation > peptidase families > metallopeptidase activities > Leishmanolysin-type protease (1); Protein degradation > peptidase families > metallopeptidase activities > Matrixin-type metalloprotease (5); Protein degradation > peptidase families > metallopeptidase activities > M16 families (2); Protein degradation > peptidase families > metallopeptidase activities > M48 families (3); Protein degradation > peptidase families > metallopeptidase activities > aminopeptidase activities (15); Protein degradation > peptidase families > metallopeptidase activities > carboxypeptidase activities (7); Protein degradation > peptidase families > metallopeptidase activities > FtsH endopeptidase activities (6)
